Amino acid metabolism > biosynthesis > shikimate family > tryptophan > tryptophan synthase heterodimer
Aegilops tauschii, MapMan bin assignment (PLAZA 5.0)

Identifier: 4.1.5.3.5
Parent bin: Amino acid metabolism > biosynthesis > shikimate family > tryptophan
Child terms with annotated genes: Amino acid metabolism > biosynthesis > shikimate family > tryptophan > tryptophan synthase heterodimer > subunit alpha (5); Amino acid metabolism > biosynthesis > shikimate family > tryptophan > tryptophan synthase heterodimer > subunit beta (1)

Amino acid metabolism > biosynthesis > shikimate family > tryptophan > tryptophan synthase heterodimer > subunit alpha (5):
- AET1Gv21015900
- AET4Gv20530100
- AET5Gv21021300
- AET5Gv21022100
- AET5Gv21022200

Amino acid metabolism > biosynthesis > shikimate family > tryptophan > tryptophan synthase heterodimer > subunit beta (1):
AET7Gv20769800
